Bacterial chemotaxis - Paracoccus versutus
KEGG pathway pver02030
Organism: Paracoccus versutus (Prokaryotes > Bacteria > Alphaproteobacteria > Paracoccus)
Projected from a reference pathway through KEGG orthologs, so not all of it need apply to this organism.
Class: Cellular Processes > Cell motility

[Interactions and regulation (reference wiring, genes placed by orthology)]
D-Ribose activates E3U25_00835 [rbsB] group (E3U25_00835 [rbsB], E3U25_00910 [rbsB], E3U25_02045 [rbsB], E3U25_05670 [rbsB], E3U25_23260 [rbsB]).
Dipeptide activates E3U25_12385 [dppA].

[Genes]
motA (E3U25_20600): flagellar motor stator protein MotA [K02556]
E3U25_20845: chemotaxis protein MotB [K02557]
E3U25_00835: sugar ABC transporter substrate-binding protein [K10439]
E3U25_00910: sugar ABC transporter substrate-binding protein [K10439]
E3U25_02045: sugar ABC transporter substrate-binding protein [K10439]
E3U25_05670: hypothetical protein [K10439]
E3U25_23260: LacI family transcriptional regulator [K10439]
E3U25_12385: ABC transporter substrate-binding protein [K12368]
